# DNA damage response > nucleotide excision repair (NER) > transcription-coupled nucleotide excision repair (TC-NER) > DNA repair factor (UVSSA)

Organism: Physcomitrium patens
Source: MapMan bin assignment (PLAZA 5.0)

Genes assigned to this bin (1):
- LOC112280405 (UV-stimulated scaffold protein A homolog)

Identifier: 14.6.2.4
Parent bin: DNA damage response > nucleotide excision repair (NER) > transcription-coupled nucleotide excision repair (TC-NER)
